EMBL GEMs Roseibaca calidilacus HL 91: Transport, extracellular
Organism: Roseibaca calidilacus HL 91
20 reactions and 16 genes.
The model file names no subsystems; reactions are grouped by the subsystem or pathway that their identifiers have in BiGG, VMH, KEGG or MetaCyc, so a group may be only a fragment of its pathway.

reaction | equation | compartment | EC | gene rule | PMID
Acetaldehyde reversible transport | Acetaldehyde [extracellular space] <-> Acetaldehyde [cytosol] | several | - | none (spontaneous) | -
L alanine reversible transport via proton symport | L-Alanine [extracellular space] + H+ [extracellular space] <-> L-Alanine [cytosol] + H+ [cytosol] | several | - | WP_072246076.1 | -
Alanine-Sodium symporter | L-Alanine [extracellular space] + Sodium [extracellular space] -> L-Alanine [cytosol] + Sodium [cytosol] | several | - | WP_072246076.1 | -
D arabinose reversible transport | D Arabinose [extracellular space] <-> D Arabinose [cytosol] | several | - | - | -
Benzoate transport (diffusion) | Benzoate [extracellular space] <-> Benzoate [cytosol] | several | - | none (spontaneous) | -
Choline transport via proton symport | Choline [extracellular space] + H+ [extracellular space] <-> Choline [cytosol] + H+ [cytosol] | several | - | WP_072246156.1 | -
CO2 transporter via diffusion | CO2 [extracellular space] <-> CO2 [cytosol] | several | - | none (spontaneous) | -
Deoxyribose transport via ABC system | ATP [cytosol] + H2O [cytosol] + Deoxyribose [extracellular space] -> ADP [cytosol] + H+ [cytosol] + Phosphate [cytosol] + Deoxyribose [cytosol] | several | - | - | -
Glycine reversible transport via proton symport | Glycine [extracellular space] + H+ [extracellular space] <-> Glycine [cytosol] + H+ [cytosol] | several | - | WP_072246076.1 | -
H2O transport via diffusion | H2O [extracellular space] <-> H2O [cytosol] | several | - | none (spontaneous) | -
H2St | Hydrogen sulfide [extracellular space] <-> Hydrogen sulfide [cytosol] | several | - | none (spontaneous) | -
Potassium reversible transport  via proton symport | H+ [extracellular space] + Potassium [extracellular space] -> H+ [cytosol] + Potassium [cytosol] | several | - | WP_072244361.1 or WP_072245739.1 or WP_072246142.1 or WP_072246248.1 | -
Melibiose transport in via symport | H+ [extracellular space] + Melibiose [extracellular space] -> H+ [cytosol] + Melibiose [cytosol] | several | - | - | -
Sodium proton antiporter  HNA is 11 | Sodium [cytosol] + H+ [extracellular space] -> H+ [cytosol] + Sodium [extracellular space] | several | - | WP_072244573.1 or WP_072244575.1 or WP_072244577.1 or WP_072244579.1 or WP_072244581.1 or WP_072244586.1 or WP_082700058.1 | -
Ammonia reversible transport | Ammonium [extracellular space] <-> Ammonium [cytosol] | several | - | WP_072246907.1 (can also be spontaneous) | -
O2 transport  diffusion | O2 [extracellular space] <-> O2 [cytosol] | several | - | none (spontaneous) | -
Phosphate reversible transport via symport | H+ [extracellular space] + Phosphate [extracellular space] <-> H+ [cytosol] + Phosphate [cytosol] | several | - | WP_082700200.1 | -
Pantothenate reversible transport via proton symport | H+ [extracellular space] + (R)-Pantothenate [extracellular space] <-> H+ [cytosol] + (R)-Pantothenate [cytosol] | several | - | - | -
SO4t4 2 | 2 Sodium [extracellular space] + Sulfate [extracellular space] -> 2 Sodium [cytosol] + Sulfate [cytosol] | several | - | WP_072246779.1 | -
Spermidine transport out via proton antiport | Spermidine [cytosol] + H+ [extracellular space] -> H+ [cytosol] + Spermidine [extracellular space] | several | - | - | -

Genes: WP_072246076.1, WP_072246156.1, WP_072244361.1, WP_072245739.1, WP_072246142.1, WP_072246248.1, WP_072244573.1, WP_072244575.1, WP_072244577.1, WP_072244579.1, WP_072244581.1, WP_072244586.1, WP_082700058.1, WP_072246907.1, WP_082700200.1, WP_072246779.1